Alpha-ribazole biosynthesis in Chryseobacterium carnipullorum

Class: Nucleoside biosynthesis. Proteins placed by automatic annotation (unreviewed entries).

Sub-pathway: alpha-ribazole from 5,6-dimethylbenzimidazole
Step 1 of 2: nicotinate-nucleotide--dimethylbenzimidazole phosphoribosyltransferase (EC 2.4.2.21). Genes: cobT (EG346_24005, A0A376E7D0)
  5,6-dimethylbenzimidazole + nicotinate beta-D-ribonucleotide = alpha-ribazole 5'-phosphate + nicotinate + H(+) [RHEA:11196]
